RNA degradation - Metabacillus dongyingensis
KEGG pathway mdg03018
Organism: Metabacillus dongyingensis (Prokaryotes > Bacteria > Bacilli > Metabacillus)
Genes are placed on KEGG's reference pathway by orthology. The organism may not use every step.
Class: Genetic Information Processing > Folding, sorting and degradation

[Genes]
- eno (K8L98_22620): phosphopyruvate hydratase [K01689; EC 4.2.1.11]
- pnp (K8L98_11235): polyribonucleotide nucleotidyltransferase [K00962; EC 2.7.7.8]
- rnr (K8L98_22590): ribonuclease R [K12573; EC 3.1.13.1]
- K8L98_01320: DEAD/DEAH box helicase [K05592; EC 5.6.2.7]
- K8L98_20470: DEAD/DEAH box helicase [K05592; EC 5.6.2.7]
- K8L98_24295: DEAD/DEAH box helicase [K05592; EC 5.6.2.7]
- recQ (K8L98_13780): DNA helicase RecQ [K03654; EC 5.6.2.4]
- K8L98_16660: ATP-dependent DNA helicase [K03654; EC 5.6.2.4]
- rho (K8L98_23850): transcription termination factor Rho [K03628]
- rny (K8L98_11375): ribonuclease Y [K18682; EC 3.1.-.-]
- K8L98_07520: ribonuclease J [K12574; EC 3.1.-.-]
- rnjA (K8L98_09960): ribonuclease J1 [K12574; EC 3.1.-.-]
- K8L98_11280: ribonuclease J [K12574; EC 3.1.-.-]
- K8L98_04300: ribonuclease J [K12574; EC 3.1.-.-]
- pfkA (K8L98_19015): 6-phosphofructokinase [K00850; EC 2.7.1.11]
- K8L98_22245: 6-phosphofructokinase [K00850; EC 2.7.1.11]
- dnaK (K8L98_17965): molecular chaperone DnaK [K04043]
- groL (K8L98_01575): chaperonin GroEL [K04077; EC 5.6.1.7]
- hfq (K8L98_12020): RNA chaperone Hfq [K03666]
- K8L98_09570: RNA degradosome polyphosphate kinase [K00937; EC 2.7.4.1]
